MapMan bin: Protein homeostasis > ubiquitin-proteasome system > 26S proteasome > 19S regulatory particle > ATPase components > regulatory component RPT6
Species: Eucalyptus grandis
Database: MapMan bin assignment (PLAZA 5.0)
Identifier: 19.2.5.2.1.6
Parent bin: Protein homeostasis > ubiquitin-proteasome system > 26S proteasome > 19S regulatory particle > ATPase components

Genes assigned to this bin (1):
- LOC104438493 (26S proteasome regulatory subunit 8 homolog A)
